Exopolysaccharide biosynthesis - Amaranthus tricolor (tampala)
KEGG pathway atri00543
Organism: Amaranthus tricolor (tampala) (Eukaryotes > Plants > Eudicots > Amaranth family)
Derived from the reference map by orthology, which does not show that the pathway is active here.
Class: Metabolism > Glycan biosynthesis and metabolism

[Genes]
  130818139: serine acetyltransferase 1, chloroplastic [K00640; EC 2.3.1.30]
  130818141: serine acetyltransferase 5 isoform X1 [K00640; EC 2.3.1.30]
  130807971: serine acetyltransferase 1, chloroplastic-like [K00640; EC 2.3.1.30]
  130817342: serine acetyltransferase 5-like isoform X1 [K00640; EC 2.3.1.30]
